Isopentenyl diphosphate biosynthesis via DXP pathway in Buchananella hordeovulneris

Class: Isoprenoid biosynthesis. Proteins placed by automatic annotation (unreviewed entries).

Sub-pathway: isopentenyl diphosphate from 1-deoxy-D-xylulose 5-phosphate
Step 1 of 6: 1-deoxy-D-xylulose-5-phosphate reductoisomerase (EC 1.1.1.267). Genes: dxr (BSZ40_04480, A0A1Q5PX39)
  2-C-methyl-D-erythritol 4-phosphate + NADP(+) = 1-deoxy-D-xylulose 5-phosphate + NADPH + H(+) [RHEA:13717]
Step 2 of 6: 2-C-methyl-D-erythritol 4-phosphate cytidylyltransferase (EC 2.7.7.60). Genes: ispD (BSZ40_10265, A0A1Q5PTW4)
  2-C-methyl-D-erythritol 4-phosphate + CTP + H(+) = 4-CDP-2-C-methyl-D-erythritol + diphosphate [RHEA:13429]
Step 3 of 6: 4-(cytidine 5'-diphospho)-2-C-methyl-D-erythritol kinase (EC 2.7.1.148). Genes: ispE (BSZ40_09530, A0A1Q5PU35)
  4-CDP-2-C-methyl-D-erythritol + ATP = 4-CDP-2-C-methyl-D-erythritol 2-phosphate + ADP + H(+) [RHEA:18437]
Step 4 of 6: 2-C-methyl-D-erythritol 2,4-cyclodiphosphate synthase (EC 4.6.1.12). Genes: ispF (BSZ40_10255, A0A1Q5PTJ7)
  4-CDP-2-C-methyl-D-erythritol 2-phosphate = 2-C-methyl-D-erythritol 2,4-cyclic diphosphate + CMP [RHEA:23864]
Step 5 of 6: (E)-4-hydroxy-3-methylbut-2-enyl-diphosphate synthase (flavodoxin) (EC 1.17.7.3). Genes: ispG (BSZ40_04490, A0A1Q5PX17)
  (2E)-4-hydroxy-3-methylbut-2-enyl diphosphate + oxidized [flavodoxin] + H2O + 2 H(+) = 2-C-methyl-D-erythritol 2,4-cyclic diphosphate + reduced [flavodoxin] [RHEA:43604]
Step 6 of 6: 4-hydroxy-3-methylbut-2-enyl diphosphate reductase (EC 1.17.7.4). Genes: ispH (BSZ40_10390, A0A1Q5PTP6)
  dimethylallyl diphosphate + 2 oxidized [2Fe-2S]-[ferredoxin] + H2O = (2E)-4-hydroxy-3-methylbut-2-enyl diphosphate + 2 reduced [2Fe-2S]-[ferredoxin] + 2 H(+) [RHEA:24825]
  isopentenyl diphosphate + 2 oxidized [2Fe-2S]-[ferredoxin] + H2O = (2E)-4-hydroxy-3-methylbut-2-enyl diphosphate + 2 reduced [2Fe-2S]-[ferredoxin] + 2 H(+) [RHEA:24488]
